MapMan bin: Photosynthesis > photophosphorylation > photosystem I > PS-I complex > component PsaH
Species: Actinidia chinensis
Database: MapMan bin assignment (PLAZA 5.0)
Identifier: 1.1.4.2.8
Parent bin: Photosynthesis > photophosphorylation > photosystem I > PS-I complex

Genes assigned to this bin (2):
- Actinidia21679
- Actinidia32731
